Organism: Lolium perenne
Source: MapMan bin assignment (PLAZA 5.0)

Genes assigned to this bin (1):
- V3.Lp_chr7_0.1G4840

MapMan bin: Protein translocation > mitochondrion > outer mitochondrion membrane TOM translocation system > component Tom22
Identifier: 23.2.1.4
Parent bin: Protein translocation > mitochondrion > outer mitochondrion membrane TOM translocation system
